# Coenzyme metabolism > FMN/FAD biosynthesis > ribitol kinase

Organism: Asparagus officinalis
Source: MapMan bin assignment (PLAZA 5.0)

Genes assigned to this bin (1):
- evm.TU.AsparagusV1_01.77.V1.1

Identifier: 7.10.1
Parent bin: Coenzyme metabolism > FMN/FAD biosynthesis
